Lipoate biosynthesis in Salinimicrobium tongyeongense HN-2-9-2

Genome GCF_026109735.1 (Bacteroidota); 3 of 3 orthologous groups present.

- LipA, Lipoate synthase (COG0320; EC 2.8.1.8): JRG66_RS10555 (WP_265162730.1, 289 aa)
  [[Fe-S] cluster scaffold protein carrying a second [4Fe-4S](2+) cluster] + N(6)-octanoyl-L-lysyl-[protein] + 2 oxidized [2Fe-2S]-[ferredoxin] + 2 S-adenosyl-L-methionine + 4 H(+) = [[Fe-S] cluster scaffold protein] + N(6)-[(R)-dihydrolipoyl]-L-lysyl-[protein] + 4 Fe(3+) + 2 hydrogen sulfide + 2 5'-deoxyadenosine + 2 L-methionine + 2 reduced [2Fe-2S]-[ferredoxin]
- LipB, Lipoate-protein ligase B (COG0321; EC 2.3.1.181): JRG66_RS09715 (WP_265162578.1, 232 aa)
  octanoyl-[ACP] + L-lysyl-[protein] = N(6)-octanoyl-L-lysyl-[protein] + holo-[ACP] + H(+)
- LplA, Lipoate-protein ligase A (COG0095; EC 6.3.1.20): JRG66_RS06950 (WP_265165165.1, 326 aa)
  L-lysyl-[lipoyl-carrier protein] + (R)-lipoate + ATP = N(6)-[(R)-lipoyl]-L-lysyl-[lipoyl-carrier protein] + AMP + diphosphate + H(+)
